Pathway: Chagas disease - Equus przewalskii (Przewalski's horse)
KEGG pathway epz05142
Organism: Equus przewalskii (Przewalski's horse) (Eukaryotes > Animals > Mammals > Perissodactyla)
Projected from a reference pathway through KEGG orthologs, so not all of it need apply to this organism.
Class: Human Diseases > Infectious disease: parasitic

Interactions and regulation (reference wiring, genes placed by orthology):
  Key: -> activation, -| inhibition, => induced expression, =| repressed expression, --- binding, -+- dissociation, ..> indirect effect, -/- lost interaction, ... state change.
  TLR4 -> TICAM1 (indirect effect)
  TICAM1 => IFNB1/103563147 [IFNB]/103563150 [IFNB]; CCL5; 103543272 [CCL2] (indirect effect)
  IFNG -> IFNGR1/IFNGR2/103567783 [IFNGR2]
  IFNGR1/IFNGR2/103567783 [IFNGR2] -> 103567002 [NOS2] (indirect effect)
  TNF -> TNFRSF1A
  TNFRSF1A -> 103567002 [NOS2] (indirect effect)
  the complex of TLR6 + TLR2 -> MYD88
  MYD88 -> IRAK1/IRAK4
  MYD88 -> 103567002 [NOS2] (indirect effect)
  IRAK1/IRAK4 -> TRAF6
  TRAF6 -> MAP2K4; IKBKG/CHUK/IKBKB (indirect effect)
  TRAF6 -> MAPK3/MAPK1; MAPK12 group (MAPK12, MAPK11, MAPK13, MAPK14) (phosphorylation, indirect effect)
  MAP2K4 -> MAPK8/MAPK10/MAPK9 (phosphorylation)
  MAPK8/MAPK10/MAPK9 -> FOS/JUN (phosphorylation)
  FOS/JUN => IFNB1/103563147 [IFNB]/103563150 [IFNB]; CCL5; 103543272 [CCL2]; TNF; IL12A/IL12B; IL6; CXCL8; 103554512 [CCL3]/103554513 [CCL3]
  MAPK12 group -> FOS/JUN
  MAPK12 group -> PPP2R1B group (PPP2R1B, PPP2R1A, PPP2R2B, PPP2R2D, PPP2R2A, PPP2R2C, PPP2CA, PPP2CB) (indirect effect)
  PPP2R1B group -| IRAK1/IRAK4 (dephosphorylation)
  MAPK3/MAPK1 -> FOS/JUN
  IKBKG/CHUK/IKBKB phosphorylates NFKBIA
  NFKBIA -+- NFKB1/RELA
  NFKB1/RELA -> PPP2R1B group
  NFKB1/RELA => IL1B/103545473 [IL1B]/139075665 [IL1B]
  TLR9 -> MYD88
  CALR/103550639 [CALR] -| C1QA/C1QB/C1QC
  IL10 -| 103567002 [NOS2] (indirect effect)
  TGFB1/TGFB2/TGFB3 -| 103567002 [NOS2] (indirect effect)
  103559240 [ACE]/103559241 [ACE]/103559246 [ACE] -| KNG1
  KNG1 -> BDKRB2
  BDKRB2 -> GNAQ group (GNAQ, GNA11, GNA14, GNA15)
  GNAQ group -> PLCB3 group (PLCB3, PLCB4, PLCB2, PLCB1) (indirect effect)
  GNAI1 group (GNAI1, GNAI3, GNAI2, GNAO1) -> PLCB3 group (indirect effect)
  GNAL/103547036 [GNAS]/103565402 [GNAS] -> ADCY1 (indirect effect)
  PIK3R1 group (PIK3R1, PIK3R3, PIK3R2, PIK3CD, PIK3CB, PIK3CA, 103554655 [PIK3CA_B_D]) -> AKT1/AKT3/AKT2 via Phosphatidylinositol-3,4,5-trisphosphate
  FASLG -> FAS
  FAS -> FADD
  FADD -> CASP8
  FADD --- CFLAR
  CFLAR -| CASP8
  TNFRSF1A -> FADD (indirect effect)
  the complex of TGFBR1 + TGFBR2 -> SMAD2 (phosphorylation)
  SMAD2 => SERPINE1
  FAS -> CASP8 (indirect effect)
  CASP8 -> NFKBIA (indirect effect)
  NFKB1/RELA => IL2
  the complex of 103541108 [TRAV] group (103541108 [TRAV], 103567401 [TRAV], 103542083 [TRBV], 103564100 [TRBV]) + CD3D group (CD3D, CD3E, CD3G, CD247) -> CASP8 (indirect effect)

Genes:
  PIK3CD (103549076): phosphatidylinositol-4,5-bisphosphate 3-kinase catalytic subunit delta [K00922; EC 2.7.1.153]
  PIK3CB (103550588): phosphatidylinositol 4,5-bisphosphate 3-kinase catalytic subunit beta isoform [K00922; EC 2.7.1.153]
  PIK3CA (103552150): phosphatidylinositol-4,5-bisphosphate 3-kinase catalytic subunit alpha [K00922; EC 2.7.1.153]
  103554655: phosphatidylinositol 4 [K00922; EC 2.7.1.153]
  103559240: angiotensin-converting enzyme-like [K01283; EC 3.4.15.1]
  103559241: angiotensin-converting enzyme-like [K01283; EC 3.4.15.1]
  103559246: angiotensin-converting enzyme-like [K01283; EC 3.4.15.1]
  FADD (103566999): Fas associated via death domain [K02373]
  NFKB1 (103556719): nuclear factor kappa [K02580]
  PIK3R1 (103548220): phosphoinositide-3-kinase regulatory subunit 1 [K02649]
  PIK3R3 (103551868): phosphoinositide-3-kinase regulatory subunit 3 [K02649]
  PIK3R2 (103561550): phosphoinositide-3-kinase regulatory subunit 2 [K02649]
  TNF (103562469): tumor necrosis factor [K03156]
  TNFRSF1A (103546993): TNF receptor superfamily member 1A [K03158]
  TRAF6 (103560236): TNF receptor associated factor 6 [K03175; EC 2.3.2.27]
  PPP2R1B (103555607): protein phosphatase 2 scaffold subunit Abeta [K03456]
  PPP2R1A (103564670): protein phosphatase 2 scaffold subunit Aalpha [K03456]
  KNG1 (103540309): kininogen 1 [K03898]
  BDKRB2 (103562579): bradykinin receptor B2 [K03916]
  SERPINE1 (103541183): serpin family E member 1 [K03982]
  C1QA (103541873): complement C1q A chain [K03986]
  C1QB (103541871): complement C1q B chain [K03987]
  C1QC (103541872): complement C1q C chain [K03988]
  C3 (103540378): complement C3 [K03990]
  103565542: complement C3-like [K03990]
  PPP2R2B (103546964): protein phosphatase 2 regulatory subunit Bbeta [K04354]
  PPP2R2D (103548628): protein phosphatase 2 regulatory subunit Bdelta [K04354]
  PPP2R2A (103559125): protein phosphatase 2 regulatory subunit Balpha [K04354]
  PPP2R2C (103561815): serine/threonine-protein phosphatase 2A 55 kDa regulatory subunit [K04354]
  MAPK3 (103547261): mitogen-activated protein kinase 3 [K04371; EC 2.7.11.24]
  MAPK1 (103562408): mitogen-activated protein kinase 1 [K04371; EC 2.7.11.24]
  FOS (103548618): Fos proto-oncogene, AP-1 transcription factor subunit [K04379]
  PPP2CA (103543523): protein phosphatase 2 catalytic subunit alpha [K04382; EC 3.1.3.16]
  PPP2CB (103565579): protein phosphatase 2 catalytic subunit beta [K04382; EC 3.1.3.16]
  TGFBR2 (103567708): transforming growth factor beta receptor 2 [K04388; EC 2.7.11.30]
  FASLG (103554252): Fas ligand [K04389]
  FAS (103558124): Fas cell surface death receptor [K04390]
  CASP8 (103565685): caspase 8 [K04398; EC 3.4.22.61]
  MAP2K4 (103567795): dual specificity mitogen-activated protein kinase kinase 4-like [K04430; EC 2.7.12.2]
  MAPK8 (103549414): mitogen-activated protein kinase 8 [K04440; EC 2.7.11.24]
  MAPK10 (103553980): mitogen-activated protein kinase 10 [K04440; EC 2.7.11.24]
  MAPK9 (103567629): mitogen-activated protein kinase 9 [K04440; EC 2.7.11.24]
  MAPK12 (103559485): mitogen-activated protein kinase 12 [K04441; EC 2.7.11.24]
  MAPK11 (103559491): mitogen-activated protein kinase 11 [K04441; EC 2.7.11.24]
  MAPK13 (103563198): mitogen-activated protein kinase 13 [K04441; EC 2.7.11.24]
  MAPK14 (103565534): mitogen-activated protein kinase 14 [K04441; EC 2.7.11.24]
  JUN (139081876): transcription factor Jun [K04448]
  AKT1 (103540249): AKT serine/threonine kinase 1 [K04456; EC 2.7.11.1]
  AKT3 (103555421): AKT serine/threonine kinase 3 [K04456; EC 2.7.11.1]
  AKT2 (103560497): AKT serine/threonine kinase 2 [K04456; EC 2.7.11.1]
  CHUK (103567228): conserved helix-loop-helix ubiquitous kinase [K04467; EC 2.7.11.10]
  SMAD2 (103548562): SMAD family member 2 [K04500]
  IL1B (103544835): interleukin 1 beta [K04519]
  103545473: interleukin-1 beta-like [K04519]
  139075665: interleukin-1 beta-like [K04519]
  GNAO1 (103555391): G protein subunit alpha o1 [K04534]
  GNAI1 (103552141): guanine nucleotide-binding protein G(i) subunit alpha-1-like [K04630]
  GNAI3 (103553052): G protein subunit alpha i3 [K04630]
  GNAI2 (103557343): G protein subunit alpha i2 [K04630]
  103547036: neuroendocrine secretory protein 55 [K04632]
  103565402: guanine nucleotide-binding protein G(s) subunit alpha [K04632]
  GNAL (103540366): G protein subunit alpha L [K04633]
  GNAQ (103553450): G protein subunit alpha q [K04634]
  GNA11 (103543382): guanine nucleotide-binding protein subunit alpha-11-like [K04635]
  GNA14 (103553449): G protein subunit alpha 14 [K04636]
  GNA15 (103544077): G protein subunit alpha 15 [K04637]
  TGFBR1 (103555266): transforming growth factor beta receptor 1 [K04674; EC 2.7.11.30]
  IFNG (103559339): interferon gamma [K04687]
  CFLAR (103565999): CASP8 and FADD like apoptosis regulator [K04724]
  MYD88 (103557961): myeloid differentiation primary response 88 [K04729]
  IRAK1 (103545279): interleukin 1 receptor associated kinase 1 [K04730; EC 2.7.11.1]
  IRAK4 (103547487): interleukin 1 receptor associated kinase 4 [K04733; EC 2.7.11.1]
  NFKBIA (103546400): NFKB inhibitor alpha [K04734]
  RELA (103543692): RELA proto-oncogene, NF-kB subunit [K04735]
  IFNGR1 (103549045): interferon gamma receptor 1 [K05132]
  IFNGR2 (103549109): interferon gamma receptor 2 [K05133]
  103567783: interferon gamma receptor 2 [K05133]
  IL6 (103561141): interleukin 6 [K05405]
  IL12A (103562911): interleukin 12A [K05406]
  103554512: C-C motif chemokine 3-like 1 [K05408]
  103554513: C-C motif chemokine 3-like [K05408]
  103563147: interferon beta-like [K05415]
  IFNB1 (103563148): interferon beta [K05415]
  103563150: interferon beta-like [K05415]
  IL12B (103547779): interleukin 12B [K05425]
  IL2 (103557874): interleukin 2 [K05429]
  IL10 (103541620): interleukin 10 [K05443]
  TICAM1 (103545173): toll like receptor adaptor molecule 1 [K05842]
  PLCB3 (103542193): phospholipase [K05858; EC 3.1.4.11]
  PLCB4 (103559733): phospholipase [K05858; EC 3.1.4.11]
  PLCB2 (103561633): phospholipase [K05858; EC 3.1.4.11]
  PLCB1 (103562440): phospholipase [K05858; EC 3.1.4.11]
  CD3D (103546675): CD3d molecule [K06450]
  CD3E (103546676): CD3e molecule [K06451]
  CD3G (103546674): CD3g molecule [K06452]
  CD247 (103551552): CD247 molecule [K06453]
  IKBKB (103562903): inhibitor of nuclear factor kappa [K07209; EC 2.7.11.10]
  IKBKG (103543979): NF-kappa-B essential modulator-like [K07210]
  ADCY1 (103550430): adenylate cyclase 1 [K08041; EC 4.6.1.1]
  CALR (103542640): calreticulin [K08057]
  103550639: calreticulin-like [K08057]
  CXCL8 (103566768): C-X-C motif chemokine ligand 8 [K10030]
  TLR2 (103553736): toll like receptor 2 [K10159]
  TLR4 (103562040): toll like receptor 4 [K10160]
  TLR9 (103546489): toll like receptor 9 [K10161]
  TLR6 (103551263): toll like receptor 6 [K10169]
  103541108: uncharacterized LOC103541108 [K10784]
  103567401: T cell receptor alpha chain V region [K10784]
  103542083: uncharacterized LOC103542083 [K10785]
  103564100: uncharacterized LOC103564100 [K10785]
  CCL5 (103554508): C-C motif chemokine ligand 5 [K12499]
  103567002: nitric oxide synthase [K13241; EC 1.14.13.39]
  TGFB1 (103562543): transforming growth factor beta 1 [K13375]
  TGFB2 (103543045): transforming growth factor beta 2 [K13376]
  TGFB3 (103555506): transforming growth factor beta 3 [K13377]
  103543272: C-C motif chemokine 2 [K14624]
